Organism: Polaribacter aestuariivivens. Proteins placed by automatic annotation (unreviewed entries).

Sub-pathway: malonyl-CoA from acetyl-CoA
Step 1 of 1: biotin carboxylase (EC 6.3.4.14). Genes: accC (FDT66_02780, A0A5S3NAZ7)
  N(6)-biotinyl-L-lysyl-[protein] + hydrogencarbonate + ATP = N(6)-carboxybiotinyl-L-lysyl-[protein] + ADP + phosphate + H(+) [RHEA:13501]
Step 1 of 1: acetyl-CoA carboxytransferase (EC 2.1.3.15). Genes: accA (FDT66_12555, A0A5S3N169), accD (FDT66_09345, A0A5S3NAY8)
  N(6)-carboxybiotinyl-L-lysyl-[protein] + acetyl-CoA = N(6)-biotinyl-L-lysyl-[protein] + malonyl-CoA [RHEA:54728]

Pathway: malonyl-CoA biosynthesis (lipid metabolism) in Polaribacter aestuariivivens.
